# Protein modification > targeting peptide maturation > mitochondrion > MPP mitochondrial signal peptidase heterodimer > subunit alpha

Organism: Quercus lobata
Source: MapMan bin assignment (PLAZA 5.0)

Genes assigned to this bin (3):
- LOC115954492 (mitochondrial-processing peptidase subunit alpha-like)
- LOC115975605 (mitochondrial-processing peptidase subunit alpha-like)
- LOC115991811 (mitochondrial-processing peptidase subunit alpha-like)

Identifier: 18.11.2.2.1
Parent bin: Protein modification > targeting peptide maturation > mitochondrion > MPP mitochondrial signal peptidase heterodimer
